Organism: Patiriisocius marinistellae. Proteins placed by automatic annotation (unreviewed entries).

Other members. Genes: deoD (ULMS_08440, A0A5J4FYV8)

Pathway: purine nucleoside salvage (purine metabolism) in Patiriisocius marinistellae.
